Sct
Organism: Mus musculus (translated from human by orthology)
Identifier: Q08535
Protein name: Secretin

Regulation collected from pathway and interaction resources:
1. Signalling regulators without a cited paper, each inhibits Sct: Gast [Wang]
2. Signalling regulators without a cited paper, each activates Sct: Il2 [Wang]
3. Neurod1 (Neurogenic differentiation factor 1) induces transcription of Sct [ExTRI, GEREDB, HTRI, HTRIdb, DoRothEA confidence D; PMID 10807420, 11788592, 15118068, 16888194, 17875929, 19372104, 9108015, 9512516]
4. Sp1 induces transcription of Sct [DoRothEA-A, ExTRI, HTRI, HTRIdb, NTNU.Curated, TRRUST, DoRothEA confidence A; PMID 15118068, 17875929]
5. Ar (Androgen receptor) regulates transcription of Sct [HTRIdb; PMID 20610535]
6. Esrra (Steroid hormone receptor ERR1) induces transcription of Sct [ExTRI, NTNU.Curated; PMID 22761926]
7. Sp3 (Transcription factor Sp3) induces transcription of Sct [DoRothEA-A, ExTRI, HTRI, HTRIdb, TRRUST, DoRothEA confidence A; PMID 15118068]
8. Tcf3 induces transcription of Sct [HTRI, HTRIdb, DoRothEA confidence D; PMID 15118068]